One subsystem of EMBL GEMs Propionimicrobium lymphophilum DSM 4903, a genome-scale metabolic model of Propionimicrobium lymphophilum DSM 4903: 13 reactions and 9 genes.
The model file names no subsystems; reactions are grouped by the subsystem or pathway that their identifiers have in BiGG, VMH, KEGG or MetaCyc, so a group may be only a fragment of its pathway.

1. Aspartate kinase, EC 2.7.2.4
   L-Aspartate + ATP ⇌ 4-Phospho-L-aspartate + ADP  (cytosol)
   Genes: WP_036915539.1

2. Aspartate-semialdehyde dehydrogenase, EC 1.2.1.11
   L-Aspartate 4-semialdehyde + NADP+ + Phosphate ⇌ 4-Phospho-L-aspartate + H+ + NADPH  (cytosol)
   Genes: WP_028821463.1

3. L-allo-threonine dehydrogenase, EC 1.1.1.381
   L-Allo-threonine + NADP+ ⇌ L-2-Amino-3-oxobutanoate + H+ + NADPH  (cytosol)

4. Homoserine dehydrogenase (NADPH), EC 1.1.1.3
   L-Homoserine + NADP+ ⇌ L-Aspartate 4-semialdehyde + H+ + NADPH  (cytosol)
   Genes: WP_024110577.1

5. Dihydrodipicolinate synthase
   L-Aspartate 4-semialdehyde + Pyruvate → 2,3-Dihydrodipicolinate + H+ + 2 H2O  (cytosol)
   Genes: WP_028821596.1

6. Dihydrodipicolinate reductase (NADPH), EC 1.3.1.26
   2,3-Dihydrodipicolinate + H+ + NADPH → NADP+ + 2,3,4,5-Tetrahydrodipicolinate  (cytosol)
   Genes: WP_028821982.1

7. Tetrahydrodipicolinate succinylase, EC 2.3.1.117
   H2O + Succinyl-CoA + 2,3,4,5-Tetrahydrodipicolinate → CoA + N-Succinyl-2-L-amino-6-oxoheptanedioate  (cytosol)

8. Succinyldiaminopimelate transaminase, EC 2.6.1.17
   2-Oxoglutarate + N-Succinyl-LL-2,6-diaminoheptanedioate ⇌ L-Glutamate + N-Succinyl-2-L-amino-6-oxoheptanedioate  (cytosol)
   Genes: WP_036915415.1

9. Homoserine kinase, EC 2.7.1.39
   ATP + L-Homoserine → ADP + H+ + O-Phospho-L-homoserine  (cytosol)
   Genes: WP_028822087.1

10. Threonine synthase, EC 4.2.3.1
   H2O + O-Phospho-L-homoserine → Phosphate + L-Threonine  (cytosol)
   Genes: WP_028822252.1

11. Succinyl-diaminopimelate desuccinylase, EC 3.5.1.18
   H2O + N-Succinyl-LL-2,6-diaminoheptanedioate → LL-2,6-Diaminoheptanedioate + Succinate  (cytosol)

12. Diaminopimelate epimerase, EC 5.1.1.7
   LL-2,6-Diaminoheptanedioate ⇌ Meso-2,6-Diaminoheptanedioate  (cytosol)

13. Diaminopimelate decarboxylase, EC 4.1.1.20
   Meso-2,6-Diaminoheptanedioate + H+ → CO2 + L-Lysine  (cytosol)
   Genes: WP_028822579.1

Genes: WP_028821463.1, WP_036915539.1, WP_028822579.1, WP_028821982.1, WP_028821596.1, WP_024110577.1, WP_028822087.1, WP_036915415.1, WP_028822252.1

Subsystem: Threonine and Lysine Metabolism